One subsystem of EMBL GEMs Janibacter terrae NBRC 107853, a genome-scale metabolic model of Janibacter terrae NBRC 107853: 3 reactions and 2 genes.
The model file names no subsystems; reactions are grouped by the subsystem or pathway that their identifiers have in BiGG, VMH, KEGG or MetaCyc, so a group may be only a fragment of its pathway.

1. Gamma glutamyltransferase, EC 3.4.19, 3.4.19.13
   Reduced glutathione + H2O <-> Cys-Gly + L-Glutamate  (extracellular space)
   Genes: WP_082807481.1

2. Imidazolonepropionase, EC 3.5.2, 3.5.2.7
   H2O + 4-Imidazolone-5-propanoate -> N-Formimidoyl-L-glutamate  (cytosol)
   Genes: WP_068325910.1

3. 5 deoxyribos 5 ylhomocysteinase, EC 4.4.1.21
   H2O + S-Ribosyl-L-homocysteine -> L-Homocysteine + D-Ribose  (cytosol)

Subsystem: Amino acids and related molecules